A KEGG organism pathway
Organism: Thiomicrorhabdus immobilis (Prokaryotes > Bacteria > other Gammaproteobacteria > Thiomicrorhabdus)
Projected from a reference pathway through KEGG orthologs, so not all of it need apply to this organism.

Reactions:
* Trinitrotoluene => 4-Hydroxylamino-2,6-dinitrotoluene. Trinitrotoluene + 2 NADPH + 2 H+ <=> 4-Hydroxylamino-2,6-dinitrotoluene + 2 NADP+ + H2O (R08014, EC 1.-.-.-). Catalysed by N-ethylmaleimide reductase: THMIRHAM_12830.
* Trinitrotoluene => 4-Hydroxylamino-2,6-dinitrotoluene. Trinitrotoluene + 2 NADH + 2 H+ <=> 4-Hydroxylamino-2,6-dinitrotoluene + 2 NAD+ + H2O (R08017, EC 1.-.-.-). Catalysed by N-ethylmaleimide reductase: THMIRHAM_12830.
* Trinitrotoluene => 2-Hydroxylamino-4,6-dinitrotoluene. Trinitrotoluene + 2 NADH + 2 H+ <=> 2-Hydroxylamino-4,6-dinitrotoluene + 2 NAD+ + H2O (R08042, EC 1.-.-.-). Catalysed by N-ethylmaleimide reductase: THMIRHAM_12830.

Name of this pathway: Nitrotoluene degradation - Thiomicrorhabdus immobilis
KEGG pathway tib00633
Class: Metabolism > Xenobiotics biodegradation and metabolism
